Cell cycle organisation > DNA replication > elongation > single-stranded-DNA binding RPA complex > component RPA2
Setaria italica, MapMan bin assignment (PLAZA 5.0)

Identifier: 13.2.3.5.2
Parent bin: Cell cycle organisation > DNA replication > elongation > single-stranded-DNA binding RPA complex

Genes assigned to this bin (4):
Seita.1G244500, Seita.1G376600, Seita.7G299900, Seita.4G249900
